A KEGG organism pathway
Organism: Sphingobium xenophagum (Prokaryotes > Bacteria > Alphaproteobacteria > Sphingobium)
Derived from the reference map by orthology, which does not show that the pathway is active here.

Reactions
L-Asparagine => L-Aspartate. L-Asparagine + H2O <=> L-Aspartate + Ammonia (R00485, EC 3.5.1.1). Catalysed by L-asparaginase: CJD35_10180.
3-Cyano-L-alanine => gamma-Glutamyl-beta-cyanoalanine. 3-Cyano-L-alanine + L-Glutamate <=> gamma-Glutamyl-beta-cyanoalanine + H2O (R03970, EC 2.3.2.2). Catalysed by gamma-glutamyltranspeptidase / glutathione hydrolase: ggt (CJD35_04650).
3-Aminopropiononitrile => gamma-Glutamyl-beta-aminopropiononitrile. 3-Aminopropiononitrile + L-Glutamate <=> gamma-Glutamyl-beta-aminopropiononitrile + H2O (R03971, EC 2.3.2.2). Catalysed by gamma-glutamyltranspeptidase / glutathione hydrolase: ggt.
Dhurrin => (S)-4-Hydroxymandelonitrile. Dhurrin + H2O <=> (S)-4-Hydroxymandelonitrile + beta-D-Glucose (R10035, EC 3.2.1.21). Catalysed by beta-glucosidase: CJD35_07975.
Glycine <=> L-Serine. 5,10-Methylenetetrahydrofolate + Glycine + H2O <=> Tetrahydrofolate + L-Serine (R00945, EC 2.1.2.1). Catalysed by glycine hydroxymethyltransferase: glyA (CJD35_14585).
Prunasin => Mandelonitrile. Prunasin + H2O <=> Mandelonitrile + D-Glucose (R02558, EC 3.2.1.21). Catalysed by beta-glucosidase: CJD35_07975.
Amygdalin => Prunasin. Prunasin + D-Glucose <=> Amygdalin + H2O (R02985, EC 3.2.1.21). Catalysed by beta-glucosidase: CJD35_07975.
Lotaustralin => (2R)-2-Hydroxy-2-methylbutanenitrile. Lotaustralin + H2O <=> (2R)-2-Hydroxy-2-methylbutanenitrile + beta-D-Glucose (R10039, EC 3.2.1.21). Catalysed by beta-glucosidase: CJD35_07975.
Linamarin => Acetone cyanohydrin. Linamarin + H2O <=> Acetone cyanohydrin + beta-D-Glucose (R10040, EC 3.2.1.21). Catalysed by beta-glucosidase: CJD35_07975.

Compounds on the reference map, across all species
Ammonia; Glycine; L-Aspartate; L-Serine; L-Phenylalanine; L-Tyrosine; L-Cysteine; L-Asparagine; L-Valine; Glutamate; L-Isoleucine; Formamide; Mandelonitrile; Prunasin; Hydrogen cyanide; Alanine; Linamarin; 3-Cyano-L-alanine; Acetone cyanohydrin; N-Hydroxy-L-tyrosine; (E)-2-Methylpropanal oxime; (S)-4-Hydroxymandelonitrile; (E)-4-Hydroxyphenylacetaldoxime; Dhurrin; 3-Aminopropiononitrile; gamma-Glutamyl-beta-cyanoalanine; alpha-Aminopropiononitrile; gamma-Amino-gamma-cyanobutanoate; gamma-Glutamyl-beta-aminopropiononitrile; Amygdalin; Lotaustralin; N,N-Dihydroxy-L-tyrosine; Phenylacetonitrile; (Z)-Phenylacetaldehyde oxime; (2R)-2-Hydroxy-2-methylbutanenitrile; (E)-2-Methylbutanal oxime; N-Hydroxy-L-phenylalanine; (E)-Phenylacetaldoxime; N,N-Dihydroxy-L-phenylalanine; N-Hydroxy-L-isoleucine; N,N-Dihydroxy-L-isoleucine; (Z)-2-Methylbutanal oxime; N-Hydroxy-L-valine; N,N-Dihydroxy-L-valine; (Z)-2-Methylpropanal oxime

The pathway described above: Cyanoamino acid metabolism - Sphingobium xenophagum
KEGG pathway shyd00460
Class: Metabolism > Metabolism of other amino acids

Related pathways
Alanine, aspartate and glutamate metabolism; Glycine, serine and threonine metabolism; Cysteine and methionine metabolism; Valine, leucine and isoleucine biosynthesis; Tyrosine metabolism; Phenylalanine metabolism; beta-Alanine metabolism; Selenocompound metabolism; D-Amino acid metabolism; Glutathione metabolism; Nitrogen metabolism
